# Amino acid metabolism > degradation > arginine > urease accessory protein activities > urease accessory protein (ureF)

Organism: Aegilops tauschii
Source: MapMan bin assignment (PLAZA 5.0)

Genes assigned to this bin (1):
- AET6Gv20364400

Identifier: 4.2.1.3.2
Parent bin: Amino acid metabolism > degradation > arginine > urease accessory protein activities
